Organism: Bos taurus
Cofactors: 2 Calcium, 2 Heme
EC: 1.11.1.7
Copies in the complex: 2

Function
Antimicrobial agent which utilizes hydrogen peroxide and thiocyanate (SCN) to generate the antimicrobial substance hypothiocyanous acid (HOSCN). May protect the udder from infection and promote growth in newborn calves. Inhibits growth of the following bacterial species: E.coli, K.pneumoniae, P.aeruginosa, S.sonnei, S.saphrophyticus, S.epidermidis, and S.dysenteriae.

Reactions catalysed
Isoniazid + Hydrogen peroxide => Isonicotinoyl radical + 2 Water + Diimine

Enzyme or complex: Myeloperoxidase (Lactoperoxidase, LPO, UniProt P80025)